Lysine biosynthesis - Stieleria maiorica
KEGG pathway smam00300
Organism: Stieleria maiorica (Prokaryotes > Bacteria > Planctomycetota > Stieleria)
Projected from a reference pathway through KEGG orthologs, so not all of it need apply to this organism.
Class: Metabolism > Amino acid metabolism

[Lysine biosynthesis, DAP aminotransferase pathway, aspartate => lysine (module M00527, complete in this genome)]
(1) L-Aspartate => 4-Phospho-L-aspartate. ATP + L-Aspartate <=> ADP + 4-Phospho-L-aspartate (R00480, EC 2.7.2.4). Catalysed by aspartate kinase: ask (Mal15_20750).
(2) 4-Phospho-L-aspartate => L-Aspartate 4-semialdehyde. L-Aspartate 4-semialdehyde + Orthophosphate + NADP+ <=> 4-Phospho-L-aspartate + NADPH + H+ (R02291, EC 1.2.1.11). Catalysed by aspartate-semialdehyde dehydrogenase: asd (Mal15_61860).
(3) L-Aspartate 4-semialdehyde => (2S,4S)-4-Hydroxy-2,3,4,5-tetrahydrodipicolinate. L-Aspartate 4-semialdehyde + Pyruvate <=> (2S,4S)-4-Hydroxy-2,3,4,5-tetrahydrodipicolinate + H2O (R10147, EC 4.3.3.7). Catalysed by 4-hydroxy-tetrahydrodipicolinate synthase: dapA_2 (Mal15_32570), yagE (Mal15_53830), dapA_1 (Mal15_10840).
(4) (2S,4S)-4-Hydroxy-2,3,4,5-tetrahydrodipicolinate => 2,3,4,5-Tetrahydrodipicolinate. 2,3,4,5-Tetrahydrodipicolinate + NAD+ + H2O <=> (2S,4S)-4-Hydroxy-2,3,4,5-tetrahydrodipicolinate + NADH + H+ (R04198, EC 1.17.1.8). Catalysed by 4-hydroxy-tetrahydrodipicolinate reductase: dapB (Mal15_07060). Alternatively: 2,3,4,5-Tetrahydrodipicolinate + NADP+ + H2O <=> (2S,4S)-4-Hydroxy-2,3,4,5-tetrahydrodipicolinate + NADPH + H+ (R04199, EC 1.17.1.8). Catalysed by 4-hydroxy-tetrahydrodipicolinate reductase: dapB.
(5) 2,3,4,5-Tetrahydrodipicolinate <=> LL-2,6-Diaminoheptanedioate. LL-2,6-Diaminoheptanedioate + 2-Oxoglutarate <=> 2,3,4,5-Tetrahydrodipicolinate + L-Glutamate + H2O (R07613, EC 2.6.1.83). Catalysed by LL-diaminopimelate aminotransferase: dapL (Mal15_47410).
(6) LL-2,6-Diaminoheptanedioate <=> meso-2,6-Diaminoheptanedioate (R02735, EC 5.1.1.7). Catalysed by diaminopimelate epimerase: dapF (Mal15_10910).
(7) meso-2,6-Diaminoheptanedioate => L-Lysine. meso-2,6-Diaminoheptanedioate <=> L-Lysine + CO2 (R00451, EC 4.1.1.20). Catalysed by diaminopimelate decarboxylase: lysA_1 (Mal15_28280), lysA_2 (Mal15_34100), btrK (Mal15_36970), lysA_3 (Mal15_45440).

[Further reactions]
meso-2,6-Diaminoheptanedioate => UDP-N-acetylmuramoyl-L-alanyl-gamma-D-glutamyl-meso-2,6-diaminopimelate. ATP + UDP-N-acetylmuramoyl-L-alanyl-D-glutamate + meso-2,6-Diaminoheptanedioate <=> ADP + Orthophosphate + UDP-N-acetylmuramoyl-L-alanyl-gamma-D-glutamyl-meso-2,6-diaminopimelate (R02788, EC 6.3.2.13). Catalysed by UDP-N-acetylmuramoyl-L-alanyl-D-glutamate--2,6-diaminopimelate ligase: Mal15_40080.
L-Homoserine <=> L-Aspartate 4-semialdehyde. L-Homoserine + NAD+ <=> L-Aspartate 4-semialdehyde + NADH + H+ (R01773, EC 1.1.1.3). Catalysed by homoserine dehydrogenase: hom (Mal15_32600).
L-Homoserine <=> L-Aspartate 4-semialdehyde. L-Homoserine + NADP+ <=> L-Aspartate 4-semialdehyde + NADPH + H+ (R01775, EC 1.1.1.3). Catalysed by homoserine dehydrogenase: hom.

[Modules complete in this genome]
Lysine biosynthesis, DAP aminotransferase pathway, aspartate => lysine (M00527)
